Organism: Marinomonas profundimaris. Proteins placed by automatic annotation (unreviewed entries).

Member: phosphatidylglycerol--prolipoprotein diacylglyceryl transferase (EC 2.5.1.145). Genes: lgt (D104_06480, W1RVT2)
  L-cysteinyl-[prolipoprotein] + a 1,2-diacyl-sn-glycero-3-phospho-(1'-sn-glycerol) = an S-1,2-diacyl-sn-glyceryl-L-cysteinyl-[prolipoprotein] + sn-glycerol 1-phosphate + H(+) [RHEA:56712]

Pathway: lipoprotein biosynthesis (diacylglyceryl transfer) (protein modification) in Marinomonas profundimaris.
